MapMan bin: Photosynthesis > photophosphorylation > photosystem II > photosynthetic acclimation > non-photochemical quenching (NPQ) > qE/qZ-type quenching > pH-sensor protein (PsbS)
Species: Dioscorea dumetorum
Database: MapMan bin assignment (PLAZA 5.0)
Identifier: 1.1.1.5.3.1.1
Parent bin: Photosynthesis > photophosphorylation > photosystem II > photosynthetic acclimation > non-photochemical quenching (NPQ) > qE/qZ-type quenching

Genes assigned to this bin (2):
- DDU556G1013
- DDU494G0013
